Pathway: Peptidoglycan biosynthesis - Mucilaginibacter saanensis
KEGG pathway msae00550
Organism: Mucilaginibacter saanensis (Prokaryotes > Bacteria > Bacteroidota > Mucilaginibacter)
Projected from a reference pathway through KEGG orthologs, so not all of it need apply to this organism.
Only part of this genome's gene assignments is listed here.
Class: Metabolism > Glycan biosynthesis and metabolism

Peptidoglycan is a macromolecule made of long aminosugar strands cross-linked by short peptides. It forms the cell wall in bacteria surrounding the cytoplasmic membrane. The glycan strands are typically comprised of repeating N-acetylglucosamine (GlcNAc) and N-acetylmuramic acid (MurNAc) disaccharides. Each MurNAc is linked to a peptide of three to five amino acid residues. Disaccharide subunits are first assembled on the cytoplasmic side of the bacterial membrane on a polyisoprenoid anchor (lipid I and II). Polymerization of disaccharide subunits by transglycosylases and cross-linking of glycan strands by transpeptidases occur on the other side of the membrane. Bacterial cell wall biosynthesis inhibitors form a major class of antibiotics.

Reactions
  UDP-N-acetyl-alpha-D-glucosamine => UDP-N-acetyl-3-(1-carboxyvinyl)-D-glucosamine. Phosphoenolpyruvate + UDP-N-acetyl-alpha-D-glucosamine <=> UDP-N-acetyl-3-(1-carboxyvinyl)-D-glucosamine + Orthophosphate (R00660, EC 2.5.1.7). Catalysed by UDP-N-acetylglucosamine 1-carboxyvinyltransferase: murA (HDF21_18000).
